Lelliottia_amnigena_S16_bc16_testmultiplegenomes (TheMEMOLab/SalmonMicrobialGenomeAtlas_SMGA): Fructose and mannose metabolism
Organism: Lelliottia amnigena
13 reactions and 11 genes.
The model file names no subsystems; reactions are grouped by the subsystem or pathway that their identifiers have in BiGG, VMH, KEGG or MetaCyc, so a group may be only a fragment of its pathway.

reaction | equation | compartment | EC | gene rule | PMID
D mannose 6 phosphate 1 6 phosphomutase | D-Mannose 6-phosphate <-> D-Mannose 1-phosphate | cytosol | 5.4.2.8 | Lelliottia_amnigena_S16_bc16__testmultiplegenomes.RAST.CDS.4156 | -
GDP mannose mannophosphohydrolase | H2O + GDP-D-mannose <-> 2 H+ + GMP + D-Mannose 1-phosphate | cytosol | 3.6.1.-, 3.6.1.21 | Lelliottia_amnigena_S16_bc16__testmultiplegenomes.RAST.CDS.3789 | -
GDP D mannose 1 phosphate guanylyltransferase | GDP + D-Mannose 1-phosphate -> Phosphate + GDP-D-mannose | cytosol | 2.7.7.22 | Lelliottia_amnigena_S16_bc16__testmultiplegenomes.RAST.CDS.4155 | -
GDP mannose 4 6 hydro lyase GDP 4 dehydro 6 deoxy D mannose forming | GDP-D-mannose -> H2O + GDP-4-dehydro-6-deoxy-D-mannose | cytosol | 4.2.1.47 | Lelliottia_amnigena_S16_bc16__testmultiplegenomes.RAST.CDS.4150 | -
GDP L fucose NADP plus 4 oxidoreductase 3 5 epimerizing | Nicotinamide adenine dinucleotide phosphate + GDP-L-fucose <-> H+ + Nicotinamide adenine dinucleotide phosphate - reduced + GDP-4-dehydro-6-deoxy-D-mannose | cytosol | 1.1.1.271 | Lelliottia_amnigena_S16_bc16__testmultiplegenomes.RAST.CDS.4151 | -
ATP D fructose 1 phosphate 6 phosphotransferase | ATP + D-Fructose 1-phosphate -> H+ + ADP + D-Fructose 1,6-bisphosphate | cytosol | 2.7.1.56 | Lelliottia_amnigena_S16_bc16__testmultiplegenomes.RAST.CDS.4013 | -
L Rhamnose ketol isomerase | L-Rhamnose <-> L-Rhamnulose | cytosol | 5.3.1.14 | Lelliottia_amnigena_S16_bc16__testmultiplegenomes.RAST.CDS.2492 | -
ATP L rhamnulose 1 phosphotransferase | ATP + L-Rhamnulose -> H+ + ADP + L-Rhamnulose 1-phosphate | cytosol | 2.7.1.5 | Lelliottia_amnigena_S16_bc16__testmultiplegenomes.RAST.CDS.2493 | -
L Rhamnulose 1 phosphate lactaldehyde lyase | L-Rhamnulose 1-phosphate <-> Dihydroxyacetone phosphate + L-Lactaldehyde | cytosol | 4.1.2.19 | Lelliottia_amnigena_S16_bc16__testmultiplegenomes.RAST.CDS.2491 | -
D Fructose 1 phosphate D glyceraldehyde 3 phosphate lyase | D-Fructose 1-phosphate <-> Dihydroxyacetone phosphate + D-Glyceraldehyde | cytosol | 4.1.2.13 | Lelliottia_amnigena_S16_bc16__testmultiplegenomes.RAST.CDS.3307 | -
L Rhamnose ketol isomerase | beta-L-Rhamnose <-> L-Rhamnulose | cytosol | 5.3.1.14 | Lelliottia_amnigena_S16_bc16__testmultiplegenomes.RAST.CDS.2492 | -
L Rhamnose ketol isomerase | alpha-L-Rhamnose <-> L-Rhamnulose | cytosol | 5.3.1.14 | Lelliottia_amnigena_S16_bc16__testmultiplegenomes.RAST.CDS.2492 | -
Protein Npai phosphohistidine sugar Npai phosphotransferase | L Sorbose + nprsphis <-> srbL1p + phis | cytosol | 2.7.1.69 | Lelliottia_amnigena_S16_bc16__testmultiplegenomes.RAST.CDS.4498 | -